Pathway: Fructose and mannose metabolism - Ischnura elegans (blue-tailed damselfly)
KEGG pathway iel00051
Organism: Ischnura elegans (blue-tailed damselfly) (Eukaryotes > Animals > Insects > other Insecta)
Derived from the reference map by orthology, which does not show that the pathway is active here.
Class: Metabolism > Carbohydrate metabolism

GDP-Man biosynthesis, Man => GDP-Man (module M01015, complete in this genome)
1) D-Mannose => D-Mannose 6-phosphate. ATP + D-Mannose <=> ADP + D-Mannose 6-phosphate (R01326, EC 2.7.1.1). Catalysed by hexokinase: Hex-A (124155705), LOC124160125 (124160125).
2) D-Mannose 6-phosphate <=> D-Mannose 1-phosphate (R01818, EC 5.4.2.8). Catalysed by phosphomannomutase: Pmm2 (124171330).
3) D-Mannose 1-phosphate => GDP-mannose. GTP + D-Mannose 1-phosphate <=> Diphosphate + GDP-mannose (R00885, EC 2.7.7.13). Catalysed by mannose-1-phosphate guanylyltransferase: Gmppb (124166522), Gmppa (124156133).

GDP-L-Fuc biosynthesis, GDP-Man => GDP-L-Fuc (module M01016, complete in this genome)
1) GDP-mannose => GDP-4-dehydro-6-deoxy-D-mannose. GDP-mannose <=> GDP-4-dehydro-6-deoxy-D-mannose + H2O (R00888, EC 4.2.1.47). Catalysed by GDPmannose 4,6-dehydratase: Gmd (124157181).
2) GDP-4-dehydro-6-deoxy-D-mannose => GDP-L-fucose. GDP-L-fucose + NADP+ <=> GDP-4-dehydro-6-deoxy-D-mannose + NADPH + H+ (R05692, EC 1.1.1.271). Catalysed by GDP-L-fucose synthase: Gmer (124154629).

Further reactions
D-Fructose 6-phosphate <=> D-Mannose 6-phosphate. D-Mannose 6-phosphate <=> D-Fructose 6-phosphate (R00772, EC 5.3.1.8). Catalysed by mannose-6-phosphate isomerase: Mpi (124154039).
D-Fructose => D-Fructose 6-phosphate. ATP + D-Fructose <=> ADP + D-Fructose 6-phosphate (R00760, EC 2.7.1.1). Catalysed by hexokinase: Hex-A, LOC124160125.
D-Fructose 6-phosphate => D-Fructose 1,6-bisphosphate. ATP + D-Fructose 6-phosphate <=> ADP + D-Fructose 1,6-bisphosphate (R00756, EC 2.7.1.11). Catalysed by 6-phosphofructokinase 1: Pfk (124154262).
D-Fructose 1,6-bisphosphate => D-Fructose 6-phosphate. D-Fructose 1,6-bisphosphate + H2O <=> D-Fructose 6-phosphate + Orthophosphate (R00762, EC 3.1.3.11). Catalysed by fructose-1,6-bisphosphatase I: fbp (124167297).
D-Fructose 1,6-bisphosphate <=> D-Glyceraldehyde 3-phosphate. D-Fructose 1,6-bisphosphate <=> Glycerone phosphate + D-Glyceraldehyde 3-phosphate (R01068, EC 4.1.2.13). Catalysed by fructose-bisphosphate aldolase, class I: LOC124155971 (124155971).
D-Glyceraldehyde 3-phosphate <=> Glycerone phosphate (R01015, EC 5.3.1.1). Catalysed by triosephosphate isomerase (TIM): Tpi (124163466).
beta-D-Fructose 2,6-bisphosphate => D-Fructose 6-phosphate. beta-D-Fructose 2,6-bisphosphate + H2O <=> D-Fructose 6-phosphate + Orthophosphate (R00763, EC 3.1.3.46). Catalysed by 6-phosphofructo-2-kinase / fructose-2,6-biphosphatase 1: 124171919; 6-phosphofructo-2-kinase / fructose-2,6-biphosphatase 2: Pfrx (124158676).
D-Fructose => D-Fructose 1-phosphate. ATP + D-Fructose <=> ADP + D-Fructose 1-phosphate (R00866, EC 2.7.1.3). Catalysed by ketohexokinase: 124153912.
D-Fructose 1-phosphate <=> Glycerone phosphate + D-Glyceraldehyde (R02568, EC 4.1.2.13). Catalysed by fructose-bisphosphate aldolase, class I: LOC124155971.
D-Sorbitol <=> D-Fructose. D-Sorbitol + NAD+ <=> D-Fructose + NADH + H+ (R00875, EC 1.1.1.14). Catalysed by L-iditol 2-dehydrogenase: 124166597.
D-Sorbitol <=> alpha-D-Glucose. D-Sorbitol + NADP+ <=> alpha-D-Glucose + NADPH + H+ (R01787, EC 1.1.1.21). Catalysed by aldehyde reductase: LOC124155561 (124155561).
alpha-D-Glucose <=> D-Fructose (R00878, EC 5.3.1.5). Catalysed by xylose isomerase: 124163371.
L-Fuconate => 2-Dehydro-3-deoxy-L-fuconate. L-Fuconate <=> 2-Dehydro-3-deoxy-L-fuconate + H2O (R03688, EC 4.2.1.68). Catalysed by L-fuconate dehydratase: 124162489.

Modules complete in this genome
GDP-L-Fuc biosynthesis, GDP-Man => GDP-L-Fuc (M01016)
GDP-Man biosynthesis, Man => GDP-Man (M01015)
GDP-Man biosynthesis, Fru-6P => GDP-Man (M01000)
